Organism: Phaseolus vulgaris
Source: PlantRegMap
Method: promoter scan with the factor's binding motif, no further support

Genes with the motif in their promoter (276):
Phvul.001G013800, Phvul.001G023400, Phvul.001G028300, Phvul.001G056000, Phvul.001G057800, Phvul.001G066100, Phvul.001G071200, Phvul.001G076100, Phvul.001G076200, Phvul.001G095900, Phvul.001G105900, Phvul.001G108000, Phvul.001G110000, Phvul.001G116000, Phvul.001G123200, Phvul.001G126900, Phvul.001G128700, Phvul.001G129200, Phvul.001G132300, Phvul.001G132500, Phvul.001G132600, Phvul.001G132700, Phvul.001G133100, Phvul.001G136300, Phvul.001G148300,
Phvul.001G157200, Phvul.001G160600, Phvul.001G163700, Phvul.001G181700, Phvul.001G190800, Phvul.001G212400, Phvul.001G214000, Phvul.001G225600, Phvul.001G242700, Phvul.001G252800, Phvul.001G257700, Phvul.001G264200, Phvul.002G000400, Phvul.002G005300, Phvul.002G016000, Phvul.002G037400, Phvul.002G067300, Phvul.002G076500, Phvul.002G078500, Phvul.002G086100, Phvul.002G089300, Phvul.002G119200, Phvul.002G123400, Phvul.002G125900, Phvul.002G129600,
Phvul.002G132100, Phvul.002G158700, Phvul.002G165200, Phvul.002G173500, Phvul.002G174000, Phvul.002G178000, Phvul.002G180800, Phvul.002G180900, Phvul.002G188000, Phvul.002G198400, Phvul.002G204400, Phvul.002G206000, Phvul.002G209100, Phvul.002G214200, Phvul.002G232500, Phvul.002G255300, Phvul.002G288400, Phvul.002G310600, Phvul.002G331600, Phvul.003G005900, Phvul.003G010600, Phvul.003G021700, Phvul.003G026600, Phvul.003G028300, Phvul.003G048800,
Phvul.003G057400, Phvul.003G070900, Phvul.003G080500, Phvul.003G080600, Phvul.003G081400, Phvul.003G094000, Phvul.003G104700, Phvul.003G105000, Phvul.003G126800, Phvul.003G134800, Phvul.003G150600, Phvul.003G154500, Phvul.003G154700, Phvul.003G176600, Phvul.003G188600, Phvul.003G196800, Phvul.003G206800, Phvul.003G210600, Phvul.003G213100, Phvul.003G223200, Phvul.003G228900, Phvul.003G242000, Phvul.003G264600, Phvul.003G280300, Phvul.004G006500,
Phvul.004G008600, Phvul.004G021800, Phvul.004G029700, Phvul.004G033600, Phvul.004G051400, Phvul.004G061800, Phvul.004G066200, Phvul.004G069000, Phvul.004G070800, Phvul.004G088600, Phvul.004G089900, Phvul.004G095600, Phvul.004G135100, Phvul.004G164300, Phvul.004G164400, Phvul.005G011100, Phvul.005G011700, Phvul.005G030800, Phvul.005G045700, Phvul.005G050900, Phvul.005G059000, Phvul.005G068300, Phvul.005G071500, Phvul.005G089700, Phvul.005G114100,
Phvul.005G117900, Phvul.005G124300, Phvul.005G132600, Phvul.005G139900, Phvul.005G149900, Phvul.005G162600, Phvul.005G164300, Phvul.005G164500, Phvul.005G175200, Phvul.006G003300, Phvul.006G005400, Phvul.006G011100, Phvul.006G019300, Phvul.006G019500, Phvul.006G026700, Phvul.006G040600, Phvul.006G041200, Phvul.006G094100, Phvul.006G094500, Phvul.006G095100, Phvul.006G125700, Phvul.006G137600, Phvul.006G140200, Phvul.006G146200, Phvul.006G146900,
Phvul.006G172400, Phvul.006G173100, Phvul.006G174400, Phvul.006G187700, Phvul.006G199600, Phvul.006G201600, Phvul.007G002100, Phvul.007G019300, Phvul.007G025400, Phvul.007G036700, Phvul.007G049100, Phvul.007G051400, Phvul.007G058700, Phvul.007G058900, Phvul.007G063400, Phvul.007G071400, Phvul.007G071500, Phvul.007G081600, Phvul.007G084000, Phvul.007G126100, Phvul.007G126700, Phvul.007G126800, Phvul.007G136100, Phvul.007G161100, Phvul.007G164700,
Phvul.007G171100, Phvul.007G173200, Phvul.007G178000, Phvul.007G203000, Phvul.007G205900, Phvul.007G210700, Phvul.007G211900, Phvul.007G216900, Phvul.007G218800, Phvul.007G266600, Phvul.007G266900, Phvul.007G274100, Phvul.008G034400, Phvul.008G036900, Phvul.008G040800, Phvul.008G042900, Phvul.008G057100, Phvul.008G062700, Phvul.008G065400, Phvul.008G098700, Phvul.008G101100, Phvul.008G124600, Phvul.008G146700, Phvul.008G148400, Phvul.008G156600,
Phvul.008G157800, Phvul.008G163300, Phvul.008G164800, Phvul.008G165800, Phvul.008G167700, Phvul.008G171400, Phvul.008G174900, Phvul.008G175100, Phvul.008G175200, Phvul.008G194400, Phvul.008G195100, Phvul.008G198900, Phvul.008G209000, Phvul.008G218100, Phvul.008G230300, Phvul.008G231400, Phvul.008G267200, Phvul.008G267600, Phvul.008G277000, Phvul.008G279400, Phvul.008G291700, Phvul.009G022100, Phvul.009G022200, Phvul.009G041100, Phvul.009G058400,
Phvul.009G077700, Phvul.009G088300, Phvul.009G108800, Phvul.009G131500, Phvul.009G133500, Phvul.009G148600, Phvul.009G156900, Phvul.009G166400, Phvul.009G187600, Phvul.009G197200, Phvul.009G199800, Phvul.009G227000, Phvul.009G240700, Phvul.009G250400, Phvul.010G007400, Phvul.010G023800, Phvul.010G026100, Phvul.010G026300, Phvul.010G028800, Phvul.010G029400, Phvul.010G038700, Phvul.010G057600, Phvul.010G063100, Phvul.010G074600, Phvul.010G082800,
Phvul.010G110800, Phvul.010G124800, Phvul.010G138500, Phvul.010G150100, Phvul.010G151400, Phvul.010G162300, Phvul.010G163800, Phvul.011G043100, Phvul.011G062400, Phvul.011G066800, Phvul.011G079000, Phvul.011G103900, Phvul.011G111200, Phvul.011G114300, Phvul.011G124600, Phvul.011G138100, Phvul.011G138200, Phvul.011G148200, Phvul.011G154400, Phvul.011G158600, Phvul.011G160800, Phvul.011G161200, Phvul.011G168400, Phvul.011G179500, Phvul.011G195100,
Phvul.011G198400

Regulon: Phvul.006G053300 targets
